Lysine metabolism in Arcobacter marinus SH 4D Col1
Subsystem of EMBL GEMs Arcobacter marinus SH 4D Col1, a genome-scale metabolic model of Arcobacter marinus SH 4D Col1. It holds 6 reactions and 4 genes.
The model file names no subsystems; reactions are grouped by the subsystem or pathway that their identifiers have in BiGG, VMH, KEGG or MetaCyc, so a group may be only a fragment of its pathway.

1. Lysine oxygenase (LYSMO), EC 1.13.12.2
   L-Lysine + O2 => CO2 + H+ + H2O + 5-Aminopentanamide  (cytosol)

2. APENTAMAH, EC 3.5.1.30
   H2O + 5-Aminopentanamide => 5-Aminopentanoate + Ammonia  (cytosol)

3. 5-aminopentanoate:2-oxoglutarate aminotransferase (APTNAT), EC 2.6.1.48
   2-Oxoglutarate + 5-Aminopentanoate <=> L-Glutamate + 5-Oxopentanoate  (cytosol)

4. Glutarate-semialdehyde:NAD+ oxidoreductase (OXPTNDH), EC 1.2.1.20
   H2O + NAD+ + 5-Oxopentanoate => 2 H+ + NADH + Glutarate  (cytosol)
   Genes: WP_079577938.1 or WP_079579901.1 or WP_079580211.1

5. Glutaryl-CoA synthetase (GLCOAS), EC 6.2.1.6
   ATP + CoA + Glutarate => ADP + Phosphate + Glutaryl-CoA  (cytosol)
   Genes: WP_079577941.1

6. Glutaryl-CoA dehydrogenase (citosol) (GLUTCOADHc), EC 1.3.99.7
   FAD + H+ + Glutaryl-CoA => Crotonoyl-CoA + CO2 + FADH2  (cytosol)